EMBL GEMs Agrococcus carbonis DSM 22965: Membrane Lipid Metabolism
Organism: Agrococcus carbonis DSM 22965
51 reactions and 14 genes.
The model file names no subsystems; reactions are grouped by the subsystem or pathway that their identifiers have in BiGG, VMH, KEGG or MetaCyc, so a group may be only a fragment of its pathway.

1. Acyl-CoA dehydrogenase (butanoyl-CoA), EC 1.3.99.3
   Butanoyl-CoA + FAD ⇌ Crotonoyl-CoA + FADH2  (cytosol)
   Genes: WP_092667592.1

2. 3-hydroxyacyl-CoA dehydratase (3-hydroxybutanoyl-CoA), EC 4.2.1.55
   (S)-3-Hydroxybutanoyl-CoA ⇌ Crotonoyl-CoA + H2O  (cytosol)
   Genes: WP_092665217.1 or WP_092666324.1 or WP_092667593.1

3. Acyl-CoA dehydrogenase (hexanoyl-CoA), EC 1.3.99.3
   FAD + Hexanoyl-CoA (n-C6:0CoA) ⇌ FADH2 + Trans-Hex-2-enoyl-CoA  (cytosol)
   Genes: WP_092667592.1

4. 3-hydroxyacyl-CoA dehydratase (3-hydroxyhexanoyl-CoA), EC 4.2.1.74
   (S)-3-Hydroxyhexanoyl-CoA ⇌ H2O + Trans-Hex-2-enoyl-CoA  (cytosol)
   Genes: WP_092665217.1 or WP_092666313.1 or WP_092666324.1 or WP_092667593.1

5. Acyl-CoA dehydrogenase (octanoyl-CoA), EC 1.3.99.3
   FAD + Octanoyl-CoA (n-C8:0CoA) ⇌ FADH2 + Trans-Oct-2-enoyl-CoA  (cytosol)
   Genes: WP_092667592.1

6. 3-hydroxyacyl-CoA dehydratase (3-hydroxyoctanoyl-CoA), EC 4.2.1.74
   (S)-3-Hydroxyoctanoyl-CoA ⇌ H2O + Trans-Oct-2-enoyl-CoA  (cytosol)
   Genes: WP_092665217.1 or WP_092666313.1 or WP_092666324.1 or WP_092667593.1

7. Acyl-CoA dehydrogenase (dodecanoyl-CoA), EC 1.3.99.3
   Dodecanoyl-CoA (n-C12:0CoA) + FAD → Trans-Dodec-2-enoyl-CoA + FADH2  (cytosol)
   Genes: WP_092667592.1

8. 3-hydroxyacyl-CoA dehydratase (3-hydroxydodecanoyl-CoA), EC 4.2.1.74
   (S)-3-Hydroxydodecanoyl-CoA ⇌ Trans-Dodec-2-enoyl-CoA + H2O  (cytosol)
   Genes: WP_092665217.1 or WP_092666324.1 or WP_092667593.1

9. Acyl-CoA dehydrogenase (tetradecanoyl-CoA), EC 1.3.99.3
   FAD + Tetradecanoyl-CoA (n-C14:0CoA) ⇌ FADH2 + Trans-Tetradec-2-enoyl-CoA  (cytosol)
   Genes: WP_092667592.1

10. 3-cis-2-trans-enoyl-CoA isomerase, EC 5.3.3.8
   Tetradecenoyl-CoA (n-C14:1CoA) ⇌ Trans-Tetradec-2-enoyl-CoA  (cytosol)
   Genes: WP_092666324.1

11. 3-hydroxyacyl-CoA dehydratase (3-hydroxytetradecanoyl-CoA), EC 4.2.1.74
   (S)-3-Hydroxytetradecanoyl-CoA ⇌ H2O + Trans-Tetradec-2-enoyl-CoA  (cytosol)
   Genes: WP_092665217.1 or WP_092666313.1 or WP_092666324.1 or WP_092667593.1

12. Acyl-CoA dehydrogenase (octadecanoyl-CoA)
   FAD + Stearoyl-CoA (n-C18:0CoA) ⇌ FADH2 + Trans-Octadec-2-enoyl-CoA  (cytosol)
   Genes: WP_092667592.1

13. 3-cis-2-trans-enoyl-CoA isomerase, EC 5.3.3.8
   Octadecenoyl-CoA (n-C18:1CoA) ⇌ Trans-Octadec-2-enoyl-CoA  (cytosol)
   Genes: WP_092666324.1

14. 3-hydroxyacyl-CoA dehydratase (3-hydroxyoctadecanoyl-CoA), EC 4.2.1.134
   (S)-3-Hydroxyoctadecanoyl-CoA ⇌ H2O + Trans-Octadec-2-enoyl-CoA  (cytosol)
   Genes: WP_092665217.1 or WP_092666324.1

15. 3-cis-2-trans-enoyl-CoA isomerase, EC 5.3.3.8
   Hexadecenoyl-CoA (n-C16:1CoA) ⇌ Trans-Hexadec-2-enoyl-CoA  (cytosol)
   Genes: WP_092666324.1

16. Acyl-CoA dehydrogenase (hexadecanoyl-CoA), EC 1.3.99.3
   FAD + Palmitoyl-CoA (n-C16:0CoA) ⇌ FADH2 + Trans-Hexadec-2-enoyl-CoA  (cytosol)
   Genes: WP_092667592.1

17. 3-hydroxyacyl-CoA dehydratase (3-hydroxyhexadecanoyl-CoA), EC 4.2.1.74
   (S)-3-Hydroxyhexadecanoyl-CoA ⇌ H2O + Trans-Hexadec-2-enoyl-CoA  (cytosol)
   Genes: WP_092665217.1 or WP_092666313.1 or WP_092666324.1 or WP_092667593.1

18. Acetyl-CoA C-acetyltransferase, EC 2.3.1.9
   2 Acetyl-CoA ⇌ Acetoacetyl-CoA + CoA  (cytosol)
   Genes: WP_092666312.1 or WP_092667292.1 or WP_092667458.1 or WP_092667669.1

19. 3-hydroxyacyl-CoA dehydrogenase (acetoacetyl-CoA), EC 1.1.1.35
   Acetoacetyl-CoA + H+ + NADH ⇌ (S)-3-Hydroxybutanoyl-CoA + NAD+  (cytosol)
   Genes: WP_092665217.1 or WP_092666314.1

20. 3-hydroxyacyl-CoA dehydrogenase (acetoacetyl-CoA), EC 1.1.1.35
   (S)-3-Hydroxybutanoyl-CoA + NAD+ → Acetoacetyl-CoA + H+ + NADH  (cytosol)
   Genes: WP_092665217.1 or WP_092666643.1

21. 3-ketoacyl-CoA thiolase, EC 2.3.1.9
   Acetoacetyl-CoA + CoA → 2 Acetyl-CoA  (cytosol)
   Genes: WP_092667458.1

22. Acetyl-CoA C-acyltransferase (butanoyl-CoA) (r), EC 2.3.1.9
   Acetyl-CoA + Butanoyl-CoA ⇌ 3-Oxohexanoyl-CoA + CoA  (cytosol)
   Genes: WP_092667458.1 or WP_092667669.1

23. 3-hydroxyacyl-CoA dehydrogenase (3-oxohexanoyl-CoA), EC 1.1.1.35
   3-Oxohexanoyl-CoA + H+ + NADH ⇌ (S)-3-Hydroxyhexanoyl-CoA + NAD+  (cytosol)
   Genes: WP_092665217.1 or WP_092666314.1

24. 3-hydroxyacyl-CoA dehydrogenase (3-oxohexanoyl-CoA), EC 1.1.1.35
   (S)-3-Hydroxyhexanoyl-CoA + NAD+ → 3-Oxohexanoyl-CoA + H+ + NADH  (cytosol)
   Genes: WP_092665217.1 or WP_092666643.1

25. Acetyl-CoA C-acyltransferase (hexanoyl-CoA) (r), EC 2.3.1.9
   Acetyl-CoA + Hexanoyl-CoA (n-C6:0CoA) ⇌ 3-Oxooctanoyl-CoA + CoA  (cytosol)
   Genes: WP_092667458.1 or WP_092667669.1

26. 3-hydroxyacyl-CoA dehydrogenase (3-oxooctanoyl-CoA), EC 1.1.1.35
   3-Oxooctanoyl-CoA + H+ + NADH ⇌ (S)-3-Hydroxyoctanoyl-CoA + NAD+  (cytosol)
   Genes: WP_092665217.1 or WP_092666314.1

27. 3-hydroxyacyl-CoA dehydrogenase (3-oxooctanoyl-CoA), EC 1.1.1.35
   (S)-3-Hydroxyoctanoyl-CoA + NAD+ → 3-Oxooctanoyl-CoA + H+ + NADH  (cytosol)
   Genes: WP_092665217.1 or WP_092666643.1

28. Acetyl-CoA C-acyltransferase (octanoyl-CoA) (r), EC 2.3.1.9
   Acetyl-CoA + Octanoyl-CoA (n-C8:0CoA) ⇌ 3-Oxodecanoyl-CoA + CoA  (cytosol)
   Genes: WP_092667458.1 or WP_092667669.1

29. 3-hydroxyacyl-CoA dehydrogenase (3-oxodecanoyl-CoA), EC 1.1.1.35
   3-Oxodecanoyl-CoA + H+ + NADH ⇌ (S)-3-Hydroxydecanoyl-CoA + NAD+  (cytosol)
   Genes: WP_092665217.1 or WP_092666314.1

30. 3-hydroxyacyl-CoA dehydratase (3-hydroxydecanoyl-CoA), EC 4.2.1.74
   (S)-3-Hydroxydecanoyl-CoA ⇌ Trans-Dec-2-enoyl-CoA + H2O  (cytosol)
   Genes: WP_092665217.1 or WP_092666313.1 or WP_092666324.1 or WP_092667593.1

31. Acyl-CoA dehydrogenase (decanoyl-CoA), EC 1.3.99.3
   Decanoyl-CoA (n-C10:0CoA) + FAD ⇌ Trans-Dec-2-enoyl-CoA + FADH2  (cytosol)
   Genes: WP_092667592.1

32. 3-hydroxyacyl-CoA dehydrogenase (3-oxodecanoyl-CoA), EC 1.1.1.35
   (S)-3-Hydroxydecanoyl-CoA + NAD+ → 3-Oxodecanoyl-CoA + H+ + NADH  (cytosol)
   Genes: WP_092665217.1 or WP_092666643.1

33. Acetyl-CoA C-acyltransferase (dodecanoyl-CoA) (r), EC 2.3.1.9
   Acetyl-CoA + Dodecanoyl-CoA (n-C12:0CoA) ⇌ 3-Oxotetradecanoyl-CoA + CoA  (cytosol)
   Genes: WP_092667458.1 or WP_092667669.1

34. 3-hydroxyacyl-CoA dehydrogenase (3-oxotetradecanoyl-CoA), EC 1.1.1.35
   3-Oxotetradecanoyl-CoA + H+ + NADH ⇌ (S)-3-Hydroxytetradecanoyl-CoA + NAD+  (cytosol)
   Genes: WP_092665217.1 or WP_092666314.1

35. 3-hydroxyacyl-CoA dehydrogenase (3-oxotetradecanoyl-CoA), EC 1.1.1.35
   (S)-3-Hydroxytetradecanoyl-CoA + NAD+ → 3-Oxotetradecanoyl-CoA + H+ + NADH  (cytosol)
   Genes: WP_092665217.1 or WP_092666643.1

36. Acetyl-CoA C-acyltransferase (tetradecanoyl-CoA) (r), EC 2.3.1.9
   Acetyl-CoA + Tetradecanoyl-CoA (n-C14:0CoA) ⇌ 3-Oxohexadecanoyl-CoA + CoA  (cytosol)
   Genes: WP_092667458.1 or WP_092667669.1

37. 3-hydroxyacyl-CoA dehydrogenase (3-oxohexadecanoyl-CoA), EC 1.1.1.35
   3-Oxohexadecanoyl-CoA + H+ + NADH ⇌ (S)-3-Hydroxyhexadecanoyl-CoA + NAD+  (cytosol)
   Genes: WP_092665217.1 or WP_092666314.1

38. 3-hydroxyacyl-CoA dehydrogenase (3-oxohexadecanoyl-CoA), EC 1.1.1.35
   (S)-3-Hydroxyhexadecanoyl-CoA + NAD+ → 3-Oxohexadecanoyl-CoA + H+ + NADH  (cytosol)
   Genes: WP_092665217.1 or WP_092666643.1

39. Acetyl-CoA acyltransferase (hexadecanoyl-CoA), (r)
   3-Oxooctadecanoyl-CoA + CoA ⇌ Acetyl-CoA + Palmitoyl-CoA (n-C16:0CoA)  (cytosol)
   Genes: WP_092667458.1 or WP_092667669.1

40. Acetyl-CoA carboxylase, EC 6.4.1.2
   Acetyl-CoA + ATP + Bicarbonate → ADP + H+ + Malonyl-CoA + Phosphate  (cytosol)

41. Malonyl-CoA-ACP transacylase, EC 2.3.1.86
   Acyl carrier protein + Malonyl-CoA ⇌ CoA + Malonyl-[acyl-carrier protein]  (cytosol)
   Genes: WP_092665363.1

42. Beta-ketoacyl-ACP synthase, EC 2.3.1.86
   Acetyl-ACP + H+ + Malonyl-[acyl-carrier protein] → Acyl carrier protein + Acetoacetyl-ACP + CO2  (cytosol)
   Genes: WP_092665370.1

43. Acetyl-CoA ACP transacylase, EC 2.3.1.86
   Acyl carrier protein + Acetyl-CoA ⇌ Acetyl-ACP + CoA  (cytosol)
   Genes: WP_092665370.1

44. Beta-ketoacyl-ACP synthase (2), EC 2.3.1.180
   Acetyl-CoA + H+ + Malonyl-[acyl-carrier protein] → Acetoacetyl-ACP + CO2 + CoA  (cytosol)
   Genes: WP_092665370.1

45. 3-hydroxy-myristoyl-ACP synthesis
   Dodecanoyl-ACP (n-C12:0ACP) + 2 H+ + Malonyl-[acyl-carrier protein] + NADPH → (R)-3-Hydroxytetradecanoyl-[acyl-carrier protein] + Acyl carrier protein + CO2 + NADP+  (cytosol)
   Genes: WP_092665370.1 and WP_092667067.1

46. Malonyl-ACP decarboxylase, EC 4.1.1.87
   H+ + Malonyl-[acyl-carrier protein] → Acetyl-ACP + CO2  (cytosol)
   Genes: WP_092665370.1

47. Acetyl-CoA C-acyltransferase (decanoyl-CoA) (r), EC 2.3.1.9
   3-Oxododecanoyl-CoA + CoA → Acetyl-CoA + Decanoyl-CoA (n-C10:0CoA)  (cytosol)
   Genes: WP_092667458.1 or WP_092667669.1

48. 3-hydroxyacyl-CoA dehydrogenase (3-oxododecanoyl-CoA), EC 1.1.1.35
   3-Oxododecanoyl-CoA + H+ + NADH ⇌ (S)-3-Hydroxydodecanoyl-CoA + NAD+  (cytosol)
   Genes: WP_092665217.1 or WP_092666314.1

49. 3-hydroxyacyl-CoA dehydrogenase (3-oxododecanoyl-CoA), EC 1.1.1.35
   (S)-3-Hydroxydodecanoyl-CoA + NAD+ → 3-Oxododecanoyl-CoA + H+ + NADH  (cytosol)
   Genes: WP_092665217.1 or WP_092666643.1

50. 3-hydroxyacyl-CoA dehydrogenase (3-oxooctadecanoyl-CoA), peroxisomal, EC 1.1.1.35
   3-Oxooctadecanoyl-CoA + H+ + NADH ⇌ (S)-3-Hydroxyoctadecanoyl-CoA + NAD+  (cytosol)
   Genes: WP_092665217.1 or WP_092666314.1

51. 3-hydroxyacyl-CoA dehydrogenase (3-oxooctadecanoyl-CoA), EC 1.1.1.35
   (S)-3-Hydroxyoctadecanoyl-CoA + NAD+ → 3-Oxooctadecanoyl-CoA + H+ + NADH  (cytosol)
   Genes: WP_092665217.1